UDP-N-acetyl-alpha-D-glucosamine biosynthesis in Anopheles darlingi

Class: Nucleotide-sugar biosynthesis. Proteins placed by automatic annotation (unreviewed entries).

Sub-pathway: N-acetyl-alpha-D-glucosamine 1-phosphate from alpha-D-glucosamine 6-phosphate (route I)
Step 1 of 2: glucosamine-phosphate N-acetyltransferase (EC 2.3.1.4). Genes: ADAC004237 (W5JMP1)
  D-glucosamine 6-phosphate + acetyl-CoA = N-acetyl-D-glucosamine 6-phosphate + CoA + H(+) [RHEA:10292]
Step 2 of 2: phosphoacetylglucosamine mutase (EC 5.4.2.3). Genes: ADAC008768 (W5J6K1)
  N-acetyl-alpha-D-glucosamine 1-phosphate = N-acetyl-D-glucosamine 6-phosphate [RHEA:23804]

Sub-pathway: alpha-D-glucosamine 6-phosphate from D-fructose 6-phosphate
Step 1 of 1: glutamine--fructose-6-phosphate transaminase (isomerizing) (EC 2.6.1.16). Genes: ADAC006917 (W5JEX4)
  D-fructose 6-phosphate + L-glutamine = D-glucosamine 6-phosphate + L-glutamate [RHEA:13237]
